# Cytoskeleton organisation > microfilament network > actin-membrane compartment interaction > NET-type actin-membrane nexus protein families > actin-binding protein (NET2)

Organism: Punica granatum
Source: MapMan bin assignment (PLAZA 5.0)

Genes assigned to this bin (2):
- PGR031G2648
- PGR031G2813

Identifier: 20.2.5.1.2
Parent bin: Cytoskeleton organisation > microfilament network > actin-membrane compartment interaction > NET-type actin-membrane nexus protein families
